O-Antigen nucleotide sugar biosynthesis - Aotus nancymaae (Ma's night monkey)
KEGG pathway anan00541
Organism: Aotus nancymaae (Ma's night monkey) (Eukaryotes > Animals > Mammals > Primates)
Derived from the reference map by orthology, which does not show that the pathway is active here.
Class: Metabolism > Glycan biosynthesis and metabolism

## CMP-Neu5Ac/Neu5Gc biosynthesis, animals, UDP-GlcNAc => CMP-Neu5Ac => CMP-Neu5Gc (module M00955, complete in this genome)
(1) UDP-N-acetyl-alpha-D-glucosamine => N-Acetyl-D-mannosamine. UDP-N-acetyl-alpha-D-glucosamine + H2O <=> N-Acetyl-D-mannosamine + UDP (R00414, EC 3.2.1.183). Catalysed by bifunctional UDP-N-acetylglucosamine 2-epimerase / N-acetylmannosamine kinase: GNE (105724614).
(2) N-Acetyl-D-mannosamine => N-Acetyl-D-mannosamine 6-phosphate. ATP + N-Acetyl-D-mannosamine <=> ADP + N-Acetyl-D-mannosamine 6-phosphate (R02705, EC 2.7.1.60). Catalysed by bifunctional UDP-N-acetylglucosamine 2-epimerase / N-acetylmannosamine kinase: GNE.
(3) N-Acetyl-D-mannosamine 6-phosphate <=> N-Acetylneuraminate 9-phosphate. N-Acetylneuraminate 9-phosphate + Orthophosphate <=> N-Acetyl-D-mannosamine 6-phosphate + Phosphoenolpyruvate + H2O (R04435, EC 2.5.1.56, 2.5.1.57). Catalysed by sialic acid synthase: NANS (105733368).
(4) N-Acetylneuraminate 9-phosphate => N-Acetylneuraminate. N-Acetylneuraminate 9-phosphate + H2O <=> N-Acetylneuraminate + Orthophosphate (R01805, EC 3.1.3.29). Catalysed by N-acylneuraminate-9-phosphatase: NANP (105728303).
(5) N-Acetylneuraminate <=> CMP-N-acetylneuraminate. CTP + N-Acetylneuraminate <=> Diphosphate + CMP-N-acetylneuraminate (R01117, EC 2.7.7.43). Catalysed by N-acylneuraminate/3-deoxy-D-glycero-D-galacto-nononate cytidylyltransferase: CMAS (105720544).
(6) CMP-N-acetylneuraminate => CMP-N-glycoloylneuraminate. Reaction R01115. No gene is listed for this step.

## GDP-L-Fuc biosynthesis, GDP-Man => GDP-L-Fuc (module M01016, complete in this genome)
(1) GDP-mannose => GDP-4-dehydro-6-deoxy-D-mannose. GDP-mannose <=> GDP-4-dehydro-6-deoxy-D-mannose + H2O (R00888, EC 4.2.1.47). Catalysed by GDPmannose 4,6-dehydratase: GMDS (105725732).
(2) GDP-4-dehydro-6-deoxy-D-mannose => GDP-L-fucose. GDP-L-fucose + NADP+ <=> GDP-4-dehydro-6-deoxy-D-mannose + NADPH + H+ (R05692, EC 1.1.1.271). Catalysed by GDP-L-fucose synthase: GFUS (105723288).

## Further reactions
- UDP-glucose => UDP-glucuronate. UDP-glucose + H2O + 2 NAD+ <=> UDP-glucuronate + 2 NADH + 2 H+ (R00286, EC 1.1.1.22). Catalysed by UDPglucose 6-dehydrogenase: UGDH (105732681).
- dTDP-glucose => dTDP-4-oxo-6-deoxy-D-glucose. dTDP-glucose <=> dTDP-4-oxo-6-deoxy-D-glucose + H2O (R06513, EC 4.2.1.46). Catalysed by dTDP-glucose 4,6-dehydratase: TGDS (105721546).
- D-Mannose 6-phosphate => 3-Deoxy-D-glycero-D-galacto-non-2-ulopyranosonate 9-phosphate. Phosphoenolpyruvate + D-Mannose 6-phosphate + H2O <=> 3-Deoxy-D-glycero-D-galacto-non-2-ulopyranosonate 9-phosphate + Orthophosphate (R11439, EC 2.5.1.132). Catalysed by sialic acid synthase: NANS.
- 3-Deoxy-D-glycero-D-galacto-non-2-ulopyranosonate => CMP-3-deoxy-D-glycero-D-galacto-non-2-ulopyranosonate. CTP + 3-Deoxy-D-glycero-D-galacto-non-2-ulopyranosonate <=> Diphosphate + CMP-3-deoxy-D-glycero-D-galacto-non-2-ulopyranosonate (R11441, EC 2.7.7.92). Catalysed by N-acylneuraminate/3-deoxy-D-glycero-D-galacto-nononate cytidylyltransferase: CMAS.
- D-Mannose 1-phosphate <=> GDP-mannose. GTP + D-Mannose 1-phosphate <=> Diphosphate + GDP-mannose (R00885, EC 2.7.7.13). Catalysed by mannose-1-phosphate guanylyltransferase: GMPPA (105712783), GMPPB (105727702).
- N-Glycoloyl-neuraminate <=> CMP-N-glycoloylneuraminate. CTP + N-Glycoloyl-neuraminate <=> Diphosphate + CMP-N-glycoloylneuraminate (R04215, EC 2.7.7.43). Catalysed by N-acylneuraminate/3-deoxy-D-glycero-D-galacto-nononate cytidylyltransferase: CMAS.
- N-Acetylneuraminate => N-Acetyl-D-mannosamine. N-Acetylneuraminate <=> N-Acetyl-D-mannosamine + Pyruvate (R01811, EC 4.1.3.3). Catalysed by N-acetylneuraminate lyase: NPL (105711777).
- D-Glucose 1-phosphate <=> UDP-glucose. UTP + D-Glucose 1-phosphate <=> Diphosphate + UDP-glucose (R00289, EC 2.7.7.9). Catalysed by UTP--glucose-1-phosphate uridylyltransferase: UGP2 (105734351).
- N-Acetyl-alpha-D-glucosamine 1-phosphate => UDP-N-acetyl-alpha-D-glucosamine. UTP + N-Acetyl-alpha-D-glucosamine 1-phosphate <=> Diphosphate + UDP-N-acetyl-alpha-D-glucosamine (R00416, EC 2.7.7.23). Catalysed by UDP-N-acetylglucosamine/UDP-N-acetylgalactosamine diphosphorylase: UAP1L1 (105712241), UAP1 (105728484).

## Modules complete in this genome
- CMP-Neu5Ac/Neu5Gc biosynthesis, animals, UDP-GlcNAc => CMP-Neu5Ac => CMP-Neu5Gc (M00955)
- GDP-L-Fuc biosynthesis, GDP-Man => GDP-L-Fuc (M01016)
